Organism: Catagonus wagneri. Proteins placed by automatic annotation (unreviewed entries).

Member: very-long-chain 3-oxoacyl-CoA synthase (EC 2.3.1.199). Genes: ELOVL3 (A0A8C3WTZ4), ELOVL2 (A0A8C3X3E2)
  a very-long-chain acyl-CoA + malonyl-CoA + H(+) = a very-long-chain 3-oxoacyl-CoA + CO2 + CoA [RHEA:32727]
Member: very-long-chain 3-oxoacyl-CoA synthase (EC 2.3.1.199). Genes: ELOVL5 (A0A8C3XA51)
  a very-long-chain acyl-CoA + malonyl-CoA + H(+) = a very-long-chain 3-oxoacyl-CoA + CO2 + CoA [RHEA:32727]
  (5Z,8Z,11Z,14Z)-eicosatetraenoyl-CoA + malonyl-CoA + H(+) = (7Z,10Z,13Z,16Z)-3-oxodocosatetraenoyl-CoA + CO2 + CoA [RHEA:36475]
  (9Z,12Z,15Z)-octadecatrienoyl-CoA + malonyl-CoA + H(+) = (11Z,14Z,17Z)-3-oxoeicosatrienoyl-CoA + CO2 + CoA [RHEA:36523]
  (9Z,12Z)-octadecadienoyl-CoA + malonyl-CoA + H(+) = (11Z,14Z)-3-oxoicosa-11,14-dienoyl-CoA + CO2 + CoA [RHEA:36503]
  (9Z)-octadecenoyl-CoA + malonyl-CoA + H(+) = 3-oxo-(11Z)-eicosenoyl-CoA + CO2 + CoA [RHEA:36511]
  (6Z,9Z,12Z)-octadecatrienoyl-CoA + malonyl-CoA + H(+) = 3-oxo-(8Z,11Z,14Z)-eicosatrienoyl-CoA + CO2 + CoA [RHEA:35379]
  (9Z)-hexadecenoyl-CoA + malonyl-CoA + H(+) = 3-oxo-(11Z)-octadecenoyl-CoA + CO2 + CoA [RHEA:39675]
  (6Z,9Z,12Z,15Z)-octadecatetraenoyl-CoA + malonyl-CoA + H(+) = 3-oxo-(8Z,11Z,14Z,17Z)-eicosatetraenoyl-CoA + CO2 + CoA [RHEA:35391]
  (11Z)-octadecenoyl-CoA + malonyl-CoA + H(+) = 3-oxo-(13Z)-eicosenoyl-CoA + CO2 + CoA [RHEA:39679]
Member: acyl-CoA 6-desaturase (EC 1.14.19.3). Genes: FADS2 (A0A8C3YP80)
  (9Z,12Z,15Z)-octadecatrienoyl-CoA + 2 Fe(II)-[cytochrome b5] + O2 + 2 H(+) = (6Z,9Z,12Z,15Z)-octadecatetraenoyl-CoA + 2 Fe(III)-[cytochrome b5] + 2 H2O [RHEA:47144]
  (9Z,12Z)-octadecadienoyl-CoA + 2 Fe(II)-[cytochrome b5] + O2 + 2 H(+) = (6Z,9Z,12Z)-octadecatrienoyl-CoA + 2 Fe(III)-[cytochrome b5] + 2 H2O [RHEA:47140]
  (11Z,14Z,17Z)-eicosatrienoyl-CoA + 2 Fe(II)-[cytochrome b5] + O2 + 2 H(+) = (8Z,11Z,14Z,17Z)-eicosatetraenoyl-CoA + 2 Fe(III)-[cytochrome b5] + 2 H2O [RHEA:39571]
  (11Z,14Z)-eicosadienoyl-CoA + 2 Fe(II)-[cytochrome b5] + O2 + 2 H(+) = (8Z,11Z,14Z)-eicosatrienoyl-CoA + 2 Fe(III)-[cytochrome b5] + 2 H2O [RHEA:39567]
  (9Z,12Z,15Z,18Z,21Z)-tetracosapentaenoyl-CoA + 2 Fe(II)-[cytochrome b5] + O2 + 2 H(+) = (6Z,9Z,12Z,15Z,18Z,21Z)-tetracosahexaenoyl-CoA + 2 Fe(III)-[cytochrome b5] + 2 H2O [RHEA:36999]
  (11E)-octadecenoyl-CoA + 2 Fe(II)-[cytochrome b5] + O2 + 2 H(+) = (6Z,11E)-octadecadienoyl-CoA + 2 Fe(III)-[cytochrome b5] + 2 H2O [RHEA:46064]
Other members. Genes: FADS3 (A0A8C4FDT0)

Pathway: polyunsaturated fatty acid biosynthesis (lipid metabolism) in Catagonus wagneri.
